DTDP-L-rhamnose biosynthesis in Nonomuraea endophytica

Class: Carbohydrate biosynthesis. Proteins placed by automatic annotation (unreviewed entries).

Other members. Genes: HNR40_000912 (A0A7W7ZX64), HNR40_003449 (A0A7W8A2W2)
